# Teichoic acid biosynthesis - Microbacterium invictum
KEGG pathway minv00552
Organism: Microbacterium invictum (Prokaryotes > Bacteria > Actinomycetota > Microbacterium)
The steps and any description are KEGG's general ones. This genome's genes are matched to them by orthology.
Class: Metabolism > Glycan biosynthesis and metabolism

## Reactions
* di-trans,poly-cis-Undecaprenyl diphosphate => di-trans,poly-cis-Undecaprenyl phosphate. di-trans,poly-cis-Undecaprenyl diphosphate + H2O <=> di-trans,poly-cis-Undecaprenyl phosphate + Orthophosphate (R05627, EC 3.6.1.27). Catalysed by undecaprenyl-diphosphatase: T9R20_10150.
* UDP-N-acetyl-D-glucosamine + di-trans,poly-cis-Undecaprenyl phosphate => N-Acetyl-alpha-D-glucosaminyl-diphospho-ditrans,octacis-undecaprenol. UDP-N-acetyl-D-glucosamine + di-trans,poly-cis-Undecaprenyl phosphate <=> N-Acetyl-alpha-D-glucosaminyl-diphospho-ditrans,octacis-undecaprenol + UMP (R12859, EC 2.7.8.33). Catalysed by UDP-GlcNAc:undecaprenyl-phosphate/decaprenyl-phosphate GlcNAc-1-phosphate transferase: T9R20_11790.
* CDP-glycerol + 4-O-[(2R)-1-Glycerophospho]-N-acetyl-beta-D-mannosaminyl-(1->4)-N-acetyl-alpha-D-glucosaminyl-diphospho-ditrans,octacis-undecaprenol => PolyGroP-WTA. n CDP-glycerol + 4-O-[(2R)-1-Glycerophospho]-N-acetyl-beta-D-mannosaminyl-(1->4)-N-acetyl-alpha-D-glucosaminyl-diphospho-ditrans,octacis-undecaprenol <=> n CMP + PolyGroP-WTA (R12861, EC 2.7.8.12). Catalysed by CDP-glycerol glycerophosphotransferase: T9R20_07770.
